Organism: Marchantia polymorpha
Source: MapMan bin assignment (MapMan store resource 538)

Insertase (1):
mapoly0032s0093

MapMan bin: Protein translocation > mitochondrion > inner mitochondrion membrane presequence-dependent insertion system
Identifier: 23.2.5
Parent bin: Protein translocation > mitochondrion
Child terms with annotated genes: Protein translocation > mitochondrion > inner mitochondrion membrane presequence-dependent insertion system > membrane insertase (Oxa1) (1)
